GMP biosynthesis in Candidatus Cryosericum terrychapinii

Class: Purine metabolism. Proteins placed by automatic annotation (unreviewed entries).

Sub-pathway: GMP from XMP (L-Gln route)
Step 1 of 1: GMP synthase (glutamine-hydrolyzing) (EC 6.3.5.2). Genes: guaA (SMC7_02055, A0A398D5W3)
  XMP + L-glutamine + ATP + H2O = GMP + L-glutamate + AMP + diphosphate + 2 H(+) [RHEA:11680]
